L-isoleucine biosynthesis in Talaromyces pinophilus

Class: Amino-acid biosynthesis. Proteins placed by automatic annotation (unreviewed entries).

Sub-pathway: 2-oxobutanoate from L-threonine
Step 1 of 1: threonine ammonia-lyase (EC 4.3.1.19). Genes: TCE0_039r12913 (A0A6N4SLB2)
  L-threonine = 2-oxobutanoate + NH4(+) [RHEA:22108]

Sub-pathway: L-isoleucine from 2-oxobutanoate
Step 1 of 4: acetolactate synthase (EC 2.2.1.6). Genes: TCE0_034r11298 (A0A6V8HF05), TCE0_060r19038 (A0A6V8HR57)
  2 pyruvate + H(+) = (2S)-2-acetolactate + CO2 [RHEA:25249]
Step 2 of 4: ketol-acid reductoisomerase (NADP(+)) (EC 1.1.1.86); ketol-acid reductoisomerase [NAD(P)(+)] (EC 1.1.1.383). Genes: TCE0_041r13970 (A0A6V8HNC6)
  (2R)-2,3-dihydroxy-3-methylbutanoate + NADP(+) = (2S)-2-acetolactate + NADPH + H(+) [RHEA:22068]
  (2R,3R)-2,3-dihydroxy-3-methylpentanoate + NADP(+) = (S)-2-ethyl-2-hydroxy-3-oxobutanoate + NADPH + H(+) [RHEA:13493]
Step 3 of 4: dihydroxy-acid dehydratase (EC 4.2.1.9). Genes: TCE0_034f10898 (A0A6V8HD39), TCE0_033r08834 (A0A6V8HJ22)
  (2R,3R)-2,3-dihydroxy-3-methylpentanoate = (S)-3-methyl-2-oxopentanoate + H2O [RHEA:27694]
  (2R)-2,3-dihydroxy-3-methylbutanoate = 3-methyl-2-oxobutanoate + H2O [RHEA:24809]

Not placed at a step:
Other members. Genes: TCE0_034r10068 (A0A6V8HBU8)
